Pathway: Ubiquitin mediated proteolysis - Primulina huaijiensis
KEGG pathway phua04120
Organism: Primulina huaijiensis (Eukaryotes > Plants > Eudicots > African violet family)
Projected from a reference pathway through KEGG orthologs, so not all of it need apply to this organism.
Only part of this genome's gene assignments is listed here.
Class: Genetic Information Processing > Folding, sorting and degradation

## Genes
  140957486: ubiquitin-ribosomal protein eS31 fusion protein-like [K02977]
  140973239: ubiquitin-ribosomal protein eS31 fusion protein-like [K02977]
  140978662: ubiquitin-ribosomal protein eS31 fusion protein [K02977]
  140980322: ubiquitin-ribosomal protein eS31 fusion protein [K02977]
  140957449: SKP1-like protein 1B [K03094]
  140960299: SKP1-like protein 1A [K03094]
  140968962: SKP1-like protein 1B [K03094]
  140973693: SKP1-like protein 1A [K03094]
  140986652: SKP1-like protein 1A [K03094]
  140959951: ubiquitin-activating enzyme E1 1-like isoform X1 [K03178; EC 6.2.1.45]
  140972987: ubiquitin-activating enzyme E1 1-like isoform X1 [K03178; EC 6.2.1.45]
  140977167: ubiquitin-activating enzyme E1 1-like [K03178; EC 6.2.1.45]
  140967327: cullin-1-like isoform X1 [K03347]
  140984344: cullin-1-like [K03347]
  140977027: anaphase-promoting complex subunit 1 [K03348]
  140980977: anaphase-promoting complex subunit 2 [K03349]
  140986177: anaphase-promoting complex subunit 3 [K03350]
  140968931: anaphase-promoting complex subunit 5 [K03352]
  140988995: anaphase-promoting complex subunit 6 [K03353]
  140957699: anaphase-promoting complex subunit 11 [K03358]
  140977139: cell division cycle 20, cofactor of APC complex [K03363]
  140962257: RING-box protein 1a [K03868; EC 2.3.2.32]
  140971466: RING-box protein 1a-like [K03868; EC 2.3.2.32]
  140961667: F-box protein SKP2A-like [K03875]
  140971608: F-box protein SKP2B-like [K03875]
  140956928: E3 ubiquitin-protein ligase SINAT2-like [K04506; EC 2.3.2.27]
  140957433: E3 ubiquitin-protein ligase DIS1-like [K04506; EC 2.3.2.27]
  140957637: E3 ubiquitin-protein ligase SINAT5-like [K04506; EC 2.3.2.27]
  140960058: E3 ubiquitin-protein ligase SINAT3-like [K04506; EC 2.3.2.27]
  140969573: E3 ubiquitin-protein ligase SINAT5-like isoform X1 [K04506; EC 2.3.2.27]
  140972943: E3 ubiquitin-protein ligase SINAT2-like [K04506; EC 2.3.2.27]
  140977080: E3 ubiquitin-protein ligase SINAT3-like [K04506; EC 2.3.2.27]
  140983752: E3 ubiquitin-protein ligase SINAT3-like [K04506; EC 2.3.2.27]
  140984315: E3 ubiquitin-protein ligase DIS1-like [K04506; EC 2.3.2.27]
  140987829: E3 ubiquitin-protein ligase SINAT3-like [K04506; EC 2.3.2.27]
  140988822: E3 ubiquitin-protein ligase DIS1-like [K04506; EC 2.3.2.27]
  140989207: E3 ubiquitin-protein ligase SINAT5-like [K04506; EC 2.3.2.27]
  140981497: ubiquitin-conjugating enzyme E2 34-like [K04554; EC 2.3.2.23]
  140959763: ubiquitin-conjugating enzyme E2 27-like [K04649; EC 2.3.2.23]
  140976432: ubiquitin-conjugating enzyme E2 27-like isoform X1 [K04649; EC 2.3.2.23]
  140957492: ubiquitin-conjugating enzyme E2 20 [K06688; EC 2.3.2.23]
  140972165: ubiquitin-conjugating enzyme E2 19-like [K06688; EC 2.3.2.23]
  140956494: ubiquitin-conjugating enzyme E2 28-like [K06689; EC 2.3.2.23]
  140958591: ubiquitin-conjugating enzyme E2-17 kDa-like [K06689; EC 2.3.2.23]
  140963650: ubiquitin-conjugating enzyme E2 28-like [K06689; EC 2.3.2.23]
  140964228: ubiquitin-conjugating enzyme E2 5B-like [K06689; EC 2.3.2.23]
  140966990: ubiquitin-conjugating enzyme E2-17 kDa-like [K06689; EC 2.3.2.23]
  140969022: ubiquitin-conjugating enzyme E2-17 kDa-like [K06689; EC 2.3.2.23]
  140970660: ubiquitin-conjugating enzyme E2 28-like [K06689; EC 2.3.2.23]
  140972717: ubiquitin-conjugating enzyme E2 28-like [K06689; EC 2.3.2.23]
  140975601: ubiquitin-conjugating enzyme E2 10-like [K06689; EC 2.3.2.23]
  140981804: ubiquitin-conjugating enzyme E2-17 kDa [K06689; EC 2.3.2.23]
  140984347: ubiquitin-conjugating enzyme E2 28-like [K06689; EC 2.3.2.23]
  140985071: ubiquitin-conjugating enzyme E2 28-like [K06689; EC 2.3.2.23]
  140987695: ubiquitin-conjugating enzyme E2 28-like [K06689; EC 2.3.2.23]
  140987729: ubiquitin-conjugating enzyme E2 28-like [K06689; EC 2.3.2.23]
  140990381: ubiquitin-conjugating enzyme E2-17 kDa-like [K06689; EC 2.3.2.23]
  140991700: ubiquitin-conjugating enzyme E2-17 kDa [K06689; EC 2.3.2.23]
  140959189: LOW QUALITY PROTEIN: polyubiquitin-like [K08770]
  140965796: polyubiquitin-like [K08770]
  140976797: polyubiquitin [K08770]
  140980439: polyubiquitin-like [K08770]
  140986073: polyubiquitin-like [K08770]
  140957316: E3 ubiquitin-protein ligase CHIP-like [K09561; EC 2.3.2.27]
  140972967: E3 ubiquitin-protein ligase CHIP-like isoform X1 [K09561; EC 2.3.2.27]
  140981903: DNA damage-binding protein 2 [K10140]
  140980780: E3 ubiquitin-protein ligase COP1-like [K10143; EC 2.3.2.27]
  140987835: E3 ubiquitin-protein ligase COP1-like [K10143; EC 2.3.2.27]
  140956516: E3 ubiquitin-protein ligase RZFP34-like [K10144; EC 2.3.2.27]
  140958660: E3 ubiquitin-protein ligase MIEL1 [K10144; EC 2.3.2.27]
  140961822: E3 ubiquitin-protein ligase RZFP34-like [K10144; EC 2.3.2.27]
  140973350: E3 ubiquitin-protein ligase MIEL1-like [K10144; EC 2.3.2.27]
  140962844: de-etiolated-1 [K10571]
  140959005: ubiquitin-conjugating enzyme E2 2 [K10573; EC 2.3.2.23]
  140962769: ubiquitin-conjugating enzyme E2 2-like [K10573; EC 2.3.2.23]
  140969023: ubiquitin-conjugating enzyme E2 2-like [K10573; EC 2.3.2.23]
  140970794: ubiquitin-conjugating enzyme E2 2-like [K10573; EC 2.3.2.23]
  140986509: ubiquitin-conjugating enzyme E2 2 [K10573; EC 2.3.2.23]
  140973931: ubiquitin-conjugating enzyme E2 7-like [K10575; EC 2.3.2.23]
  140976660: ubiquitin-conjugating enzyme E2 7-like isoform X1 [K10575; EC 2.3.2.23]
  140981993: ubiquitin-conjugating enzyme E2 7 [K10575; EC 2.3.2.23]
  140990550: ubiquitin-conjugating enzyme E2 7-like [K10575; EC 2.3.2.23]
  140958880: ubiquitin-conjugating enzyme E2 5-like [K10576; EC 2.3.2.23]
  140984426: ubiquitin-conjugating enzyme E2 5-like [K10576; EC 2.3.2.23]
  140988605: ubiquitin-conjugating enzyme E2-23 kDa-like isoform X1 [K10576; EC 2.3.2.23]
  140988836: ubiquitin-conjugating enzyme E2-23 kDa-like [K10576; EC 2.3.2.23]
  140986459: SUMO-conjugating enzyme SCE1 [K10577]
  140962184: ubiquitin-conjugating enzyme E2 32-like [K10578; EC 2.3.2.23]
  140968827: NEDD8-conjugating enzyme Ubc12-like [K10579; EC 2.3.2.34]
  140974568: NEDD8-conjugating enzyme Ubc12 [K10579; EC 2.3.2.34]
  140983222: NEDD8-conjugating enzyme Ubc12-like [K10579; EC 2.3.2.34]
  140959574: ubiquitin-conjugating enzyme E2 36 isoform X1 [K10580; EC 2.3.2.23]
  140976752: ubiquitin-conjugating enzyme E2 36 [K10580; EC 2.3.2.23]
  140987637: probable ubiquitin-conjugating enzyme E2 23 [K10581; EC 2.3.2.24]
  140961977: ubiquitin-conjugating enzyme E2 22-like [K10583; EC 2.3.2.23]
  140968166: ubiquitin-conjugating enzyme E2 22-like [K10583; EC 2.3.2.23]
  140977366: ubiquitin-conjugating enzyme E2 22-like isoform X1 [K10583; EC 2.3.2.23]
  140971200: E3 ubiquitin-protein ligase UPL7 [K10588; EC 2.3.2.26]
  140988635: E3 ubiquitin-protein ligase UPL6 [K10589; EC 2.3.2.26]
  140959016: E3 ubiquitin-protein ligase UPL3-like isoform X1 [K10590; EC 2.3.2.26]
  140986292: E3 ubiquitin-protein ligase UPL3-like isoform X1 [K10590; EC 2.3.2.26]
  140961436: E3 ubiquitin-protein ligase UPL2-like [K10592; EC 2.3.2.26]
  140965733: LOW QUALITY PROTEIN: E3 ubiquitin-protein ligase UPL2-like [K10592; EC 2.3.2.26]
  140963858: probable ubiquitin conjugation factor E4 [K10597; EC 2.3.2.27]
  140974374: peptidyl-prolyl cis-trans isomerase CYP65 isoform X1 [K10598; EC 5.2.1.8]
  140984483: pre-mRNA-processing factor 19-like isoform X1 [K10599; EC 2.3.2.27]
  140989981: ERAD-associated E3 ubiquitin-protein ligase HRD1B-like isoform X1 [K10601; EC 2.3.2.27]
  140964705: cullin-4-like [K10609]
  140978985: cullin-4-like [K10609]
  140975672: SUMO-activating enzyme subunit 1B-1-like isoform X1 [K10684; EC 6.2.1.45]
  140990944: SUMO-activating enzyme subunit 1B-1-like [K10684; EC 6.2.1.45]
  140957464: SUMO-activating enzyme subunit 2-like isoform X1 [K10685; EC 6.2.1.45]
  140973617: SUMO-activating enzyme subunit 2-like [K10685; EC 6.2.1.45]
  140979001: NEDD8-activating enzyme E1 catalytic subunit-like isoform X1 [K10686; EC 6.2.1.64]
  140981151: NEDD8-activating enzyme E1 catalytic subunit-like [K10686; EC 6.2.1.64]
  140968672: probable ubiquitin-conjugating enzyme E2 18 [K10688; EC 2.3.2.23, 2.3.2.25]
  140970433: probable ubiquitin-conjugating enzyme E2 18 [K10688; EC 2.3.2.23, 2.3.2.25]
  140956584: anaphase-promoting complex subunit 13 [K12456]
  140981839: constitutive photomorphogenesis protein 10 isoform X1 [K20217; EC 2.3.2.23]
